# 2-methoxy-6-polyprenyl-1,4-benzoquinol methylase, mitochondrial (coq-5, UniProt P34666)

Organism: Caenorhabditis elegans
EC: 2.1.1.201

## Function
Methyltransferase required for the conversion of 2-polyprenyl-6-methoxy-1,4-benzoquinol (DDMQH2) to 2-polyprenyl-3-methyl-6-methoxy-1,4-benzoquinol (DMQH2).

## Reactions catalysed
2-Hexaprenyl-6-methoxy-1,4-benzoquinone + S-Adenosylmethionine => 2-Hexaprenyl-3-methyl-6-methoxy-1,4 benzoquinone + S-Adenosylhomocysteine